L-serine biosynthesis in Culex quinquefasciatus

Class: Amino-acid biosynthesis. Proteins placed by automatic annotation (unreviewed entries).

Sub-pathway: L-serine from 3-phospho-D-glycerate
Step 2 of 3: phosphoserine transaminase (EC 2.6.1.52). Genes: 6039905 (B0WL19)
  O-phospho-L-serine + 2-oxoglutarate = 3-phosphooxypyruvate + L-glutamate [RHEA:14329]
  4-(phosphooxy)-L-threonine + 2-oxoglutarate = (R)-3-hydroxy-2-oxo-4-phosphooxybutanoate + L-glutamate [RHEA:16573]

Not placed at a step:
Other members. Genes: 6037200 (B0WEJ6)
